Tetrahydrofolate biosynthesis in Deinococcus marmoris

Class: Cofactor biosynthesis. Proteins placed by automatic annotation (unreviewed entries).

Sub-pathway: 2-amino-4-hydroxy-6-hydroxymethyl-7,8-dihydropteridine diphosphate from 7,8-dihydroneopterin triphosphate
Step 3 of 4: dihydroneopterin aldolase (EC 4.1.2.25). Genes: BOO71_0004891 (A0A1U7P106)
  7,8-dihydroneopterin = 6-hydroxymethyl-7,8-dihydropterin + glycolaldehyde [RHEA:10540]

Sub-pathway: 7,8-dihydrofolate from 2-amino-4-hydroxy-6-hydroxymethyl-7,8-dihydropteridine diphosphate and 4-aminobenzoate
Step 1 of 2: dihydropteroate synthase (EC 2.5.1.15). Genes: BOO71_0004894 (A0A1U7P0Z3)
  (7,8-dihydropterin-6-yl)methyl diphosphate + 4-aminobenzoate = 7,8-dihydropteroate + diphosphate [RHEA:19949]

Sub-pathway: 5,6,7,8-tetrahydrofolate from 7,8-dihydrofolate
Step 1 of 1: dihydrofolate reductase (EC 1.5.1.3). Genes: BOO71_0006034 (A0A1U7NZH0)
  (6S)-5,6,7,8-tetrahydrofolate + NADP(+) = 7,8-dihydrofolate + NADPH + H(+) [RHEA:15009]

Not placed at a step:
Other members. Genes: BOO71_0004888 (A0A1U7P0Y8)
